MapMan bin: Protein homeostasis > ubiquitin-proteasome system > ubiquitin-fold protein conjugation > Cullin-based ubiquitylation complexes > CUL4-DDB1 E3 ubiquitin ligase complexes > substrate adaptor activities > COP1-SPA substrate adaptor subcomplex > component COP1
Species: Petunia axillaris
Database: MapMan bin assignment (PLAZA 5.0)
Identifier: 19.2.2.8.3.4.4.1
Parent bin: Protein homeostasis > ubiquitin-proteasome system > ubiquitin-fold protein conjugation > Cullin-based ubiquitylation complexes > CUL4-DDB1 E3 ubiquitin ligase complexes > substrate adaptor activities > COP1-SPA substrate adaptor subcomplex

Genes assigned to this bin (3):
- Peaxi162Scf00047g01929
- Peaxi162Scf00063g00311
- Peaxi162Scf00442g00622
